Phosphatidylglycerol biosynthesis in Corethrella appendiculata

Class: Phospholipid metabolism. Proteins placed by automatic annotation (unreviewed entries).

Sub-pathway: phosphatidylglycerol from CDP-diacylglycerol
Step 1 of 2: CDP-diacylglycerol--glycerol-3-phosphate 1-phosphatidyltransferase (EC 2.7.8.5). Genes: U5EVQ7
  a CDP-1,2-diacyl-sn-glycerol + sn-glycerol 3-phosphate = a 1,2-diacyl-sn-glycero-3-phospho-(1'-sn-glycero-3'-phosphate) + CMP + H(+) [RHEA:12593]
